# Protein processing in endoplasmic reticulum - Cryptosporidium hominis
KEGG pathway cho04141
Organism: Cryptosporidium hominis (Eukaryotes > Protists > Alveolates > Apicomplexans)
Genes are placed on KEGG's reference pathway by orthology. The organism may not use every step.
Class: Genetic Information Processing > Folding, sorting and degradation

The endoplasmic reticulum (ER) is a subcellular organelle where proteins are folded with the help of lumenal chaperones. Newly synthesized peptides enter the ER via the sec61 pore and are glycosylated. Correctly folded proteins are packaged into transport vesicles that shuttle them to the Golgi complex. Misfolded proteins are retained within the ER lumen in complex with molecular chaperones. Proteins that are terminally misfolded bind to BiP and are directed toward degradation through the proteasome in a process called ER-associated degradation (ERAD). Accumulation of misfolded proteins in the ER causes ER stress and activates a signaling pathway called the unfolded protein response (UPR). In certain severe situations, however, the protective mechanisms activated by the UPR are not sufficient to restore normal ER function and cells die by apoptosis.

[Interactions and regulation (reference wiring, genes placed by orthology)]
- Chro.80472 [SEC13]/Chro.40040 [SEC31] binds Chro.30216 [SEC23]/Chro.80148 [SEC24]/Chro.80513 [SEC24] and Chro.70265 [SAR1].
- Chro.80371 [ERO1L] activates Chro.60023 [PDIA1] group (Chro.60023 [PDIA1], Chro.10099 [PDIA1], Chro.70569 [PDIA1], Chro.60110 [PDIA1], Chro.70453 [PDIA6]).
- Chro.70227 [NPLOC4] binds Chro.10043 [VCP] and Chro.40141 [UFD1].

[Genes]
- Chro.70118: Pfsec61 [K10956]
- Chro.50257: hypothetical protein [K12275]
- Chro.70433: DNAJ-like Sec63 [K09540]
- Chro.60585: ribophorin i [K12666]
- Chro.70567: hypothetical protein [K12667]
- Chro.50149: defender against cell death protein [K12668]
- Chro.20179: dolichyl-di-phosphooligosaccharide-protein glycotransferase (oligosaccharyltransferase)-related [K12670]
- Chro.60239: oligosaccharyl transferase stt3 protein [K07151; EC 2.4.99.18]
- Chro.80596: hypothetical protein [K19478]
- Chro.20349: HSP protein [K09486]
- Chro.70049: heat shock protein 70 precursor [K09490; EC 5.6.1.10]
- Chro.70265: small GTP-binding protein sar1 [K07953; EC 3.6.5.-]
- Chro.80472: hypothetical protein [K14004]
- Chro.40040: hypothetical protein [K14005]
- Chro.30216: transport protein [K14006]
- Chro.80148: SEC24 [K14007]
- Chro.80513: hypothetical protein [K14007]
- Chro.60023: protein disulphide isomerase [K09580; EC 5.3.4.1]
- Chro.10099: hypothetical protein [K09580; EC 5.3.4.1]
- Chro.70569: protein disulfide isomerase precursor (PDI) [K09580; EC 5.3.4.1]
- Chro.60110: transmembrane, thioredoxin domain protein [K09580; EC 5.3.4.1]
- Chro.70453: protein disulfide isomerase-related protein (provisional) [K09584; EC 5.3.4.1]
- Chro.80371: hypothetical protein [K10950; EC 1.8.4.-]
- Chro.50040: hypothetical protein [K13989]
- Chro.60413: multi-pass transmembrane protein [K13989]
- Chro.10043: cell division cycle protein 48 [K13525]
- Chro.70227: hypothetical protein [K14015]
- Chro.40141: hypothetical protein [K14016]
- Chro.20010: heat shock protein [K03283]
- Chro.80434: DNAJ domain protein [K09503]
- Chro.50028: CG3061-PA [K09518]
- Chro.30427: heat shock protein 83 [K04079]
- Chro.20225: hypothetical protein [K09562]
- Chro.40262: At3g18860/MCB22_3 [K14018]
- Chro.70524: RAD 23B protein [K10839]
- Chro.40266: required with RAD23 for duplication of the spindle pole body; Dsk2p [K04523]
- Chro.70562: suppressor of NosA [K04523]
- Chro.10044: hypothetical protein [K11863; EC 3.4.22.-]
- Chro.30281: hypothetical protein [K10597; EC 2.3.2.27]
- Chro.70587: eukaryotic translation initiation factor 2 alpha subunit [K03237]
- Chro.80443: hypothetical protein [K10578; EC 2.3.2.23]
- Chro.10052: ubiquitin conjugating enzyme E2 [K10575; EC 2.3.2.23]
- Chro.80300: hypothetical protein [K10601; EC 2.3.2.27]
- ring-box 1 (Chro.80112): RING box protein 1; regulator of cullins 1; RING finger protein; ZYP protein [K03868; EC 2.3.2.32]

[Compounds on the reference map, across all species]
Calcium cation; (Glc)3 (GlcNAc)2 (Man)9 (Asn)1; (Glc)1 (GlcNAc)2 (Man)9 (Asn)1; (GlcNAc)2 (Man)9 (Asn)1; (GlcNAc)2 (Man)5 (Asn)1; (GlcNAc)2 (Man)8 (Asn)1

[Related pathways]
- N-Glycan biosynthesis; Proteasome; Protein export
